Carbohydrate-active enzymes of one genome, by CAZy family (locus or protein name [GenBank protein]).
Glycoside Hydrolases (GH) in 5 proteins; GlycosylTransferases (GT) in 11 proteins; Carbohydrate Esterases (CE) in 1 proteins

GH3
  C3V37_06220 [AVM67450.1]
GH23
  C3V37_00285 [AVM66369.1]
GH73
  C3V37_03645 [AVM66970.1]
  C3V37_02945 [AVM66856.1]
GH77
  C3V37_06640 [AVM67533.1]
GT2
  C3V37_06415 [AVM67489.1]
GT4
  C3V37_00675 [AVM66446.1]
  C3V37_06480 [AVM67502.1]
GT5
  C3V37_03820 [AVM67004.1]
GT26
  C3V37_00700 [AVM66450.1]
GT28
  C3V37_06720 [AVM67549.1]
  C3V37_07570 (MurG) [AVM67698.1]
GT51
  C3V37_00005 [AVM66314.1]
GT119
  C3V37_07565 [AVM67697.1]
  C3V37_00545 [AVM66421.1]
  C3V37_02780 [AVM66823.1]
CE9
  C3V37_07215 (NagA) [AVM67637.1]

The entry described above is Peptostreptococcaceae bacterium oral taxon 929 W2294.